MapMan bin: Lipid metabolism > phytosterol biosynthesis > phytosterol homeostasis
Species: Elaeis guineensis
Database: MapMan bin assignment (PLAZA 5.0)
Identifier: 5.5.5
Parent bin: Lipid metabolism > phytosterol biosynthesis
Child terms with annotated genes: Lipid metabolism > phytosterol biosynthesis > phytosterol homeostasis > regulatory protein (HISE1) (3)

Lipid metabolism > phytosterol biosynthesis > phytosterol homeostasis > regulatory protein (HISE1) (3):
- p5.00_sc00029_p0001
- p5.00_sc00029_p0002
- p5.00_sc00165_p0012
